A KEGG organism pathway
Organism: Spongiibacter sp. IMCC21906 (Prokaryotes > Bacteria > other Gammaproteobacteria > Spongiibacter)
Genes are placed on KEGG's reference pathway by orthology. The organism may not use every step.

[Interactions and regulation (reference wiring, genes placed by orthology)]
- Orthophosphate is linked to IMCC21906_02239 [phoR] (relation type not given).
- IMCC21906_02239 [phoR] activates IMCC21906_02240 [phoB]/IMCC21906_02575 [phoB] by phosphorylation.
- IMCC21906_02240 [phoB]/IMCC21906_02575 [phoB] induces expression of IMCC21906_01581 [ALP].
- Magnesium cation is linked to IMCC21906_02369 [phoQ] (relation type not given).
- IMCC21906_02369 [phoQ] activates IMCC21906_02368 [phoP] by phosphorylation.
- Polymyxin B is linked to IMCC21906_02369 [phoQ] (relation type not given).
- IMCC21906_02434 [csrA] induces expression of IMCC21906_01837 [barA].
- IMCC21906_01837 [barA] activates IMCC21906_02032 [uvrY] by phosphorylation.
- Copper is linked to IMCC21906_02993 [cusS] (relation type not given).
- IMCC21906_02993 [cusS] activates IMCC21906_02994 [cusR] by phosphorylation.
- IMCC21906_02994 [cusR] induces expression of IMCC21906_03014 [cusB]/IMCC21906_01111 [cusB] and IMCC21906_03013 [cusA]/IMCC21906_01112 [cusA].
- IMCC21906_02645 [glnD] activates IMCC21906_02960 [glnB].
- IMCC21906_02960 [glnB] activates IMCC21906_00830 [glnL].
- IMCC21906_00830 [glnL] activates IMCC21906_00829 [glnG] by phosphorylation.
- IMCC21906_00829 [glnG] induces expression of IMCC21906_00832 [glnA]/IMCC21906_00516 [glnA].
- Nitrogen is linked to IMCC21906_00830 [glnL] (relation type not given).
- IMCC21906_01299 [pilS] activates the complex of IMCC21906_01298 [pilR] + IMCC21906_01180 [rpoN] by phosphorylation.
- The complex of IMCC21906_01298 [pilR] + IMCC21906_01180 [rpoN] induces expression of IMCC21906_01233 [pilA].
- IMCC21906_01030 [glrK] activates the complex of IMCC21906_01028 [glrR] + IMCC21906_01180 [rpoN] by phosphorylation.
- The complex of IMCC21906_00233 [pilJ] + IMCC21906_00232 [chpA] + IMCC21906_00234 [pilI] activates IMCC21906_00236 [pilG] and IMCC21906_00235 [pilH] by phosphorylation.
- IMCC21906_00265 [algZ] activates IMCC21906_00264 [algR] by phosphorylation.
- Oxygen is linked to IMCC21906_01051 [fixL]/IMCC21906_02574 [fixL] (relation type not given).
- IMCC21906_01648 [regB]/IMCC21906_00009 [regB] activates IMCC21906_01647 [regA]/IMCC21906_00010 [regA] by phosphorylation.
- IMCC21906_01647 [regA]/IMCC21906_00010 [regA] induces expression of IMCC21906_01198 [UQCRFS1], IMCC21906_01199 [CYTB], IMCC21906_00352 [cydA] and IMCC21906_00353 [cydB].
- IMCC21906_00422 [two-component system, sensor histidine kinase] activates IMCC21906_02335 [hptB] by phosphorylation.
- IMCC21906_01743 [flgM] inhibits IMCC21906_01723 [fliA].

[Genes]
- IMCC21906_02239: phosphate regulon sensor kinase PhoR [K07636; EC 2.7.13.3]
- IMCC21906_02240: phosphate regulon transcriptional regulatory protein PhoB [K07657]
- IMCC21906_02575: Response regulator receiver domain protein [K07657]
- IMCC21906_01581: alkaline phosphatase [K01077; EC 3.1.3.1]
- IMCC21906_01245: phosphodiesterase/alkaline phosphatase D [K01113; EC 3.1.3.1]
- IMCC21906_02782: PhoD-like phosphatase [K01113; EC 3.1.3.1]
- IMCC21906_02238: phosphate binding protein [K02040]
- IMCC21906_02369: signal transduction histidine kinase [K07637; EC 2.7.13.3]
- IMCC21906_02368: response regulator with CheY-like receiver domain and winged-helix DNA-binding domain [K07660]
- IMCC21906_02502: RND family efflux transporter, MFP subunit [K07799]
- IMCC21906_02501: cation/multidrug efflux pump [K07788]
- IMCC21906_02500: cation/multidrug efflux pump [K07789]
- IMCC21906_02993: heavy metal sensor kinase [K07644; EC 2.7.13.3]
- IMCC21906_02994: heavy metal response regulator [K07665]
- IMCC21906_03014: RND family efflux transporter, MFP subunit [K07798]
- IMCC21906_01111: RND family efflux transporter, MFP subunit [K07798]
- IMCC21906_03013: heavy metal efflux pump, cobalt-zinc-cadmium [K07787]
- IMCC21906_01112: heavy metal efflux pump, cobalt-zinc-cadmium [K07787]
- IMCC21906_01763: flagellin/flagellar hook associated protein [K02406]
- IMCC21906_01723: RNA polymerase sigma factor, FliA/WhiG family [K02405]
- IMCC21906_02420: flagellar motor component [K02556]
- IMCC21906_00484: uncharacterized protein required for cytochrome oxidase assembly [K02259; EC 1.17.99.9]
- IMCC21906_00430: chromosomal replication initiator protein DnaA [K02313]
- IMCC21906_02461: citrate lyase beta subunit [K01644; EC 4.1.3.34]
- IMCC21906_00265: Histidine kinase [K08082; EC 2.7.13.3]
- IMCC21906_00264: two component transcriptional regulator, LytTR family [K08083]
- IMCC21906_01837: signal transduction histidine kinase [K07678; EC 2.7.13.3]
- IMCC21906_02032: response regulator containing a CheY-like receiver domain and an HTH DNA-binding domain [K07689]
- IMCC21906_02434: carbon storage regulator, CsrA [K03563]
- IMCC21906_01918: Flp pilus assembly protein, pilin Flp [K02651]
- IMCC21906_01915: Flp pilus assembly protein CpaB [K02279]
- IMCC21906_01914: Flp pilus assembly protein, secretin CpaC [K02280]
- IMCC21906_01913: Flp pilus assembly protein, ATPase CpaF [K02283; EC 7.4.2.8]
- IMCC21906_01912: Flp pilus assembly protein TadB [K12510]
- IMCC21906_01911: type II secretion system protein F [K12511]
- IMCC21906_01910: Flp pilus assembly protein TadD [K27079]
- IMCC21906_01908: Putative Flp pilus-assembly TadE/G [K27080]
- IMCC21906_02645: UTP--GlnB (protein PII) uridylyltransferase, GlnD [K00990; EC 2.7.7.59]
- IMCC21906_02960: nitrogen regulatory protein P-II family [K04751]
- IMCC21906_00830: PAS/PAC sensor signal transduction histidine kinase [K07708; EC 2.7.13.3]
- IMCC21906_00829: nitrogen regulation protein NR(I) [K07712]
- IMCC21906_00832: glutamine synthetase, type I [K01915; EC 6.3.1.2]
- IMCC21906_00516: glutamine synthetase [K01915; EC 6.3.1.2]
- IMCC21906_00867: response regulator with CheY-like receiver, AAA-type ATPase, and DNA-binding domains [K07713]
- IMCC21906_01560: acetyl-CoA acetyltransferase [K00626; EC 2.3.1.9]
- IMCC21906_01379: acetyl-CoA acetyltransferase [K00626; EC 2.3.1.9]
- IMCC21906_02723: acetyl-CoA acetyltransferase [K00626; EC 2.3.1.9]
- IMCC21906_02729: acetyl-CoA acetyltransferase [K00626; EC 2.3.1.9]
- IMCC21906_01015: acetyl-CoA acetyltransferase [K00626; EC 2.3.1.9]
- IMCC21906_01299: histidine kinase [K02668; EC 2.7.13.3]
- IMCC21906_01298: response regulator with CheY-like receiver, AAA-type ATPase, and DNA-binding domains [K02667]
- IMCC21906_01180: RNA polymerase, sigma 54 subunit, RpoN/SigL [K03092]
- IMCC21906_01233: prepilin-type N-terminal cleavage/methylation domain-containing protein [K02650]
- IMCC21906_01030: signal transduction histidine kinase [K07711; EC 2.7.13.3]
- IMCC21906_01028: two component, sigma54 specific, transcriptional regulator, Fis family [K07715]
- IMCC21906_02330: Response regulator receiver domain protein [K03413]
- IMCC21906_00233: methyl-accepting chemotaxis protein [K02660]
- IMCC21906_00234: chemotaxis signal transduction protein [K02659]
- IMCC21906_00232: chemotaxis protein histidine kinase-like protein [K06596]
- IMCC21906_00236: Response regulator receiver domain protein [K02657]
- IMCC21906_00235: Response regulator receiver domain protein [K02658]
- IMCC21906_00231: CheW-like protein [K06598]
- IMCC21906_01662: Response regulator receiver domain protein [K11443]
- IMCC21906_00214: transcriptional regulator, TetR family [K10913]
- IMCC21906_01039: transcriptional regulator, TetR family [K10913]
- IMCC21906_01051: PAS domain S-box [K14986; EC 2.7.13.3]
- IMCC21906_02574: PAS domain S-box [K14986; EC 2.7.13.3]
- IMCC21906_01768: sigma-54 interacting regulator [K10941]
- IMCC21906_02517: response regulator with CheY-like receiver, AAA-type ATPase, and DNA-binding domains [K10941]
- IMCC21906_01731: sigma-54 interacting regulator [K10943]
- IMCC21906_01312: cAMP-binding protein [K10914]
- IMCC21906_01872: cAMP-binding protein [K10914]
- IMCC21906_01648: signal transduction histidine kinase [K15011; EC 2.7.13.3]
- IMCC21906_00009: histidine kinase [K15011; EC 2.7.13.3]
- IMCC21906_01647: response regulator consisting of a CheY-like receiver domain and a Fis-type HTH domain [K15012]
- IMCC21906_00010: response regulator consisting of a CheY-like receiver domain and a Fis-type HTH domain [K15012]
- IMCC21906_01198: ubiquinol-cytochrome c reductase, iron-sulfur subunit [K00411; EC 7.1.1.8]
- IMCC21906_01199: cytochrome b subunit of the bc complex [K00412]
- IMCC21906_00352: cytochrome bd-type quinol oxidase, subunit 1 [K00425; EC 7.1.1.7]
- IMCC21906_00353: cytochrome bd-I ubiquinol oxidase subunit 2 apoprotein [K00426; EC 7.1.1.7]
- IMCC21906_00612: type I secretion outer membrane protein, TolC family [K12340]
- IMCC21906_00164: periplasmic protein involved in polysaccharide export [K01991]
- IMCC21906_00764: protein-tyrosine-phosphatase [K25307; EC 3.1.3.48]
- IMCC21906_02035: protein-tyrosine-phosphatase [K25307; EC 3.1.3.48]
- IMCC21906_00165: capsular exopolysaccharide biosynthesis protein [K16692; EC 2.7.10.3]
- IMCC21906_01776: RNA polymerase sigma factor, sigma-70 family [K23514]
- IMCC21906_01775: FecR family protein [K07165]
- IMCC21906_00422: signal transduction histidine kinase [K20974; EC 2.7.13.3]
- IMCC21906_02335: HPt domain-containing protein [K20976]
- IMCC21906_01743: anti-sigma-28 factor, FlgM family [K02398]

The pathway described above: Two-component system - Spongiibacter sp. IMCC21906
KEGG pathway spoi02020
Class: Environmental Information Processing > Signal transduction

Two-component signal transduction systems enable bacteria to sense, respond, and adapt to changes in their environment or in their intracellular state. Each two-component system consists of a sensor protein-histidine kinase (HK) and a response regulator (RR). In the prototypical two-component pathway, the sensor HK phosphorylates its own conserved His residue in response to a signal(s) in the environment. Subsequently, the phosphoryl group of HK is transferred onto a specific Asp residue on the RR. The activated RR can then effect changes in cellular physiology, often by regulating gene expression. Two-component pathways thus often enable cells to sense and respond to stimuli by inducing changes in transcription.
